Organism: Helicobacter felis ATCC 49179. Proteins placed by automatic annotation (unreviewed entries).

Sub-pathway: D-glycero-alpha-D-manno-heptose 7-phosphate and D-glycero-beta-D-manno-heptose 7-phosphate from sedoheptulose 7-phosphate
Step 1 of 1: D-sedoheptulose-7-phosphate isomerase (EC 5.3.1.28). Genes: gmhA (Hfelis_10160, E7ACY2)
  2 D-sedoheptulose 7-phosphate = D-glycero-alpha-D-manno-heptose 7-phosphate + D-glycero-beta-D-manno-heptose 7-phosphate [RHEA:27489]

Pathway: D-glycero-D-manno-heptose 7-phosphate biosynthesis (carbohydrate biosynthesis) in Helicobacter felis ATCC 49179.
